Pentose phosphate pathway - Ligilactobacillus acidipiscis
KEGG pathway laca00030
Organism: Ligilactobacillus acidipiscis (Prokaryotes > Bacteria > Bacilli > Ligilactobacillus)
The steps and any description are KEGG's general ones. This genome's genes are matched to them by orthology.
Class: Metabolism > Carbohydrate metabolism

[Pentose phosphate pathway, oxidative phase, glucose-6P => ribulose-5P (module M00006, complete in this genome)]
1) beta-D-Glucose 6-phosphate => D-Glucono-1,5-lactone 6-phosphate. beta-D-Glucose 6-phosphate + NADP+ <=> D-Glucono-1,5-lactone 6-phosphate + NADPH + H+ (R02736, EC 1.1.1.363, 1.1.1.49). Catalysed by glucose-6-phosphate 1-dehydrogenase: LAC1533_1515. Alternatively: beta-D-Glucose 6-phosphate + NAD+ <=> D-Glucono-1,5-lactone 6-phosphate + NADH + H+ (R10907, EC 1.1.1.363). Catalysed by glucose-6-phosphate 1-dehydrogenase: LAC1533_1515.
2) D-Glucono-1,5-lactone 6-phosphate => 6-Phospho-D-gluconate. D-Glucono-1,5-lactone 6-phosphate + H2O <=> 6-Phospho-D-gluconate (R02035, EC 3.1.1.31). Catalysed by 6-phosphogluconolactonase: LAC1533_1555.
3) 6-Phospho-D-gluconate => D-Ribulose 5-phosphate. 6-Phospho-D-gluconate + NADP+ <=> D-Ribulose 5-phosphate + CO2 + NADPH + H+ (R01528, EC 1.1.1.44). Catalysed by 6-phosphogluconate dehydrogenase: LAC1533_1329, LAC1533_2316. Alternatively: 6-Phospho-D-gluconate + NAD+ <=> D-Ribulose 5-phosphate + CO2 + NADH + H+ (R10221, EC 1.1.1.343). Catalysed by 6-phosphogluconate dehydrogenase: LAC1533_1329, LAC1533_2316.

[Pentose phosphate pathway (Pentose phosphate cycle) (module M00004, partly present)]
1) beta-D-Glucose 6-phosphate => D-Glucono-1,5-lactone 6-phosphate. Reaction R02736 (LAC1533_1515), as in step 1 of module M00006. Alternatively: Reaction R10907 (LAC1533_1515), as in step 1 of module M00006.
2) D-Glucono-1,5-lactone 6-phosphate => 6-Phospho-D-gluconate. Reaction R02035 (LAC1533_1555), as in step 2 of module M00006.
3) 6-Phospho-D-gluconate => D-Ribulose 5-phosphate. Reaction R01528 (LAC1533_1329, LAC1533_2316), as in step 3 of module M00006. Alternatively: Reaction R10221 (LAC1533_1329, LAC1533_2316), as in step 3 of module M00006.
4) D-Ribulose 5-phosphate <=> D-Xylulose 5-phosphate (R01529, EC 5.1.3.1). Catalysed by ribulose-phosphate 3-epimerase: LAC1533_1028.
5) From the product of step 3: D-Ribulose 5-phosphate <=> D-Ribose 5-phosphate. D-Ribose 5-phosphate <=> D-Ribulose 5-phosphate (R01056, EC 5.3.1.6). Catalysed by ribose 5-phosphate isomerase A: LAC1533_1707.
6) D-Ribose 5-phosphate + D-Xylulose 5-phosphate <=> Sedoheptulose 7-phosphate + D-Glyceraldehyde 3-phosphate. Reaction R01641. No gene is listed for this step.
7) Sedoheptulose 7-phosphate + D-Glyceraldehyde 3-phosphate <=> D-Erythrose 4-phosphate + D-Fructose 6-phosphate. Reaction R08575. No gene is listed for this step.
8) D-Erythrose 4-phosphate + D-Xylulose 5-phosphate <=> D-Fructose 6-phosphate + D-Glyceraldehyde 3-phosphate. Reaction R01067. No gene is listed for this step.
9) D-Fructose 6-phosphate <=> alpha-D-Glucose 6-phosphate. alpha-D-Glucose 6-phosphate <=> D-Fructose 6-phosphate (R13199, EC 5.3.1.9). Catalysed by glucose-6-phosphate isomerase: LAC1533_0892.
10) alpha-D-Glucose 6-phosphate <=> beta-D-Glucose 6-phosphate (R02739, EC 5.3.1.9). Catalysed by glucose-6-phosphate isomerase: LAC1533_0892.

[Formaldehyde assimilation, ribulose monophosphate pathway (module M00345, partly present)]
1) D-Ribulose 5-phosphate + Formaldehyde <=> D-arabino-Hex-3-ulose 6-phosphate. Reaction R05338. No gene is listed for this step.
2) D-arabino-Hex-3-ulose 6-phosphate <=> D-Fructose 6-phosphate. Reaction R05339. No gene is listed for this step.
3) D-Fructose 6-phosphate => D-Fructose 1,6-bisphosphate. ATP + D-Fructose 6-phosphate <=> ADP + D-Fructose 1,6-bisphosphate (R00756, EC 2.7.1.11). Catalysed by 6-phosphofructokinase 1: LAC1533_1192.
4) D-Fructose 1,6-bisphosphate <=> D-Glyceraldehyde 3-phosphate. D-Fructose 1,6-bisphosphate <=> Glycerone phosphate + D-Glyceraldehyde 3-phosphate (R01068, EC 4.1.2.13). Catalysed by fructose-bisphosphate aldolase, class II: LAC1533_0882.

[Further reactions]
* D-Ribose 5-phosphate <=> 5-Phospho-alpha-D-ribose 1-diphosphate. ATP + D-Ribose 5-phosphate <=> AMP + 5-Phospho-alpha-D-ribose 1-diphosphate (R01049, EC 2.7.6.1). Catalysed by ribose-phosphate pyrophosphokinase: LAC1533_0738, LAC1533_0522.
* D-Xylulose 5-phosphate => D-Glyceraldehyde 3-phosphate. D-Xylulose 5-phosphate + Orthophosphate <=> Acetyl phosphate + D-Glyceraldehyde 3-phosphate + H2O (R01621, EC 4.1.2.9). Catalysed by xylulose-5-phosphate/fructose-6-phosphate phosphoketolase: LAC1533_0621.
* D-Fructose 1,6-bisphosphate => D-Fructose 6-phosphate. D-Fructose 1,6-bisphosphate + H2O <=> D-Fructose 6-phosphate + Orthophosphate (R00762, EC 3.1.3.11). Catalysed by fructose-1,6-bisphosphatase III: LAC1533_2375.
* alpha-D-Glucose 6-phosphate <=> beta-D-Fructose 6-phosphate (R02740, EC 5.3.1.9). Catalysed by glucose-6-phosphate isomerase: LAC1533_0892.
* D-Gluconic acid => 6-Phospho-D-gluconate. ATP + D-Gluconic acid <=> ADP + 6-Phospho-D-gluconate (R01737, EC 2.7.1.12). Catalysed by gluconokinase: LAC1533_2315.
* D-Ribose <=> D-Ribose 5-phosphate. ATP + D-Ribose <=> ADP + D-Ribose 5-phosphate (R01051, EC 2.7.1.15). Catalysed by ribokinase: LAC1533_2131.
* alpha-D-Ribose 1-phosphate <=> D-Ribose 5-phosphate (R01057, EC 5.4.2.2). Catalysed by phosphoglucomutase: LAC1533_0839.
* 2-Deoxy-D-ribose 5-phosphate <=> D-Glyceraldehyde 3-phosphate. 2-Deoxy-D-ribose 5-phosphate <=> D-Glyceraldehyde 3-phosphate + Acetaldehyde (R01066, EC 4.1.2.4). Catalysed by deoxyribose-phosphate aldolase: LAC1533_0642.
* Deoxyribose <=> 2-Deoxy-D-ribose 5-phosphate. 2-Deoxy-D-ribose 5-phosphate + ADP <=> Deoxyribose + ATP (R02750, EC 2.7.1.15). Catalysed by ribokinase: LAC1533_2131.
* 2-Amino-2-deoxy-D-gluconate => D-Glucosaminate-6-phosphate. 2-Amino-2-deoxy-D-gluconate + Protein N(pi)-phospho-L-histidine <=> D-Glucosaminate-6-phosphate + Protein histidine (R10407, EC 2.7.1.203). Catalysed by D-glucosaminate PTS system EIIB component: LAC1533_2217.

[Modules complete in this genome]
* PRPP biosynthesis, ribose-5P => PRPP (M00005)
* Pentose phosphate pathway, oxidative phase, glucose-6P => ribulose-5P (M00006)
